Organism: Metschnikowia bicuspidata. Proteins placed by automatic annotation (unreviewed entries).

Member: galactokinase (EC 2.7.1.6). Genes: METBISCDRAFT_27006 (A0A4P9ZEU6)
  alpha-D-galactose + ATP = alpha-D-galactose 1-phosphate + ADP + H(+) [RHEA:13553]
Member: UDP-glucose--hexose-1-phosphate uridylyltransferase (EC 2.7.7.12). Genes: METBISCDRAFT_22854 (A0A4V1J363)
  alpha-D-galactose 1-phosphate + UDP-alpha-D-glucose = alpha-D-glucose 1-phosphate + UDP-alpha-D-galactose [RHEA:13989]

Pathway: galactose metabolism (carbohydrate metabolism) in Metschnikowia bicuspidata.
